A KEGG organism pathway
Organism: Candidatus Nitrosocosmicus franklandianus (Prokaryotes > Archaea > Nitrososphaerota > Nitrosocosmicus)
Projected from a reference pathway through KEGG orthologs, so not all of it need apply to this organism.

Reactions:
3-Chloro-2-methyldienelactone => 3-Chloro-2-methylmaleylacetate. 3-Chloro-2-methyldienelactone + H2O <=> 3-Chloro-2-methylmaleylacetate (R09220, EC 3.1.1.45). Catalysed by carboxymethylenebutenolidase: clcD (NFRAN_1097), NFRAN_0591.
2-Chloro-5-methyl-cis-dienelactone => 2-Chloro-5-methylmaleylacetate. 2-Chloro-5-methyl-cis-dienelactone + H2O <=> 2-Chloro-5-methylmaleylacetate (R09222, EC 3.1.1.45). Catalysed by carboxymethylenebutenolidase: clcD, NFRAN_0591.

The pathway described above: Toluene degradation - Candidatus Nitrosocosmicus franklandianus
KEGG pathway nfn00623
Class: Metabolism > Xenobiotics biodegradation and metabolism
